Phytohormone action > signalling peptides > CRP (cysteine-rich-peptide) category > EC1-peptide activity
Calamus simplicifolius, MapMan bin assignment (PLAZA 5.0)

Identifier: 11.10.2.5
Parent bin: Phytohormone action > signalling peptides > CRP (cysteine-rich-peptide) category
Child terms with annotated genes: Phytohormone action > signalling peptides > CRP (cysteine-rich-peptide) category > EC1-peptide activity > EC1-precursor polypeptide (2)

Phytohormone action > signalling peptides > CRP (cysteine-rich-peptide) category > EC1-peptide activity > EC1-precursor polypeptide (2):
CALSI_Maker00012558, CALSI_Maker00019435
